Pathway: D-Amino acid metabolism - Maribacter hydrothermalis
KEGG pathway mart00470
Organism: Maribacter hydrothermalis (Prokaryotes > Bacteria > Bacteroidota > Maribacter)
Derived from the reference map by orthology, which does not show that the pathway is active here.
Class: Metabolism > Metabolism of other amino acids

Hydroxyproline degradation, trans-4-hydroxy-L-proline => 2-oxoglutarate (module M00948, partly present):
Step 1: Hydroxyproline <=> cis-4-Hydroxy-D-proline (R03296, EC 5.1.1.8). Catalysed by 4-hydroxyproline epimerase: BTR34_13915.
Step 2: cis-4-Hydroxy-D-proline => 1-Pyrroline-4-hydroxy-2-carboxylate. Reaction R11428. No gene is listed for this step.
Step 3: 1-Pyrroline-4-hydroxy-2-carboxylate => 2,5-Dioxopentanoate. 1-Pyrroline-4-hydroxy-2-carboxylate + H2O <=> 2,5-Dioxopentanoate + Ammonia (R02280, EC 3.5.4.22). Catalysed by 1-pyrroline-4-hydroxy-2-carboxylate deaminase: BTR34_13900.
Step 4: 2,5-Dioxopentanoate => 2-Oxoglutarate. 2,5-Dioxopentanoate + NADP+ + H2O <=> 2-Oxoglutarate + NADPH + H+ (R00264, EC 1.2.1.26). Catalysed by 2,5-dioxopentanoate dehydrogenase: BTR34_13905.

Further reactions:
D-Ornithine <=> 5-Amino-2-oxopentanoic acid. D-Ornithine + 2-Oxo acid <=> 5-Amino-2-oxopentanoic acid + D-Amino acid (R02459, EC 2.6.1.21). Catalysed by D-alanine transaminase: BTR34_17425.
D-Arginine <=> 5-Guanidino-2-oxopentanoate. D-Arginine + 2-Oxo acid <=> 5-Guanidino-2-oxopentanoate + D-Amino acid (R02924, EC 2.6.1.21). Catalysed by D-alanine transaminase: BTR34_17425.
L-Alanine <=> D-Alanine (R00401, EC 5.1.1.1). Catalysed by alanine racemase: BTR34_07805.
D-Alanine <=> Pyruvate. D-Alanine + 2-Oxoglutarate <=> Pyruvate + D-Glutamate (R01148, EC 2.6.1.21). Catalysed by D-alanine transaminase: BTR34_17425.
D-Alanine => D-Alanyl-D-alanine. ATP + 2 D-Alanine <=> ADP + Orthophosphate + D-Alanyl-D-alanine (R01150, EC 6.3.2.4). Catalysed by D-alanine-D-alanine ligase: BTR34_03510.
D-Alanine <=> Pyruvate. D-Amino acid + Pyruvate <=> 2-Oxo acid + D-Alanine (R01344, EC 2.6.1.21). Catalysed by D-alanine transaminase: BTR34_17425.
L-Aspartate <=> D-Aspartate (R00491, EC 5.1.1.13). Catalysed by aspartate racemase: BTR34_16970.
D-Glutamine => D-Glutamate. D-Glutamine + H2O <=> D-Glutamate + Ammonia (R01579, EC 3.5.1.2). Catalysed by glutaminase: BTR34_02490.
D-Glutamate => UDP-N-acetylmuramoyl-L-alanyl-D-glutamate. ATP + UDP-N-acetylmuramoyl-L-alanine + D-Glutamate <=> ADP + Orthophosphate + UDP-N-acetylmuramoyl-L-alanyl-D-glutamate (R02783, EC 6.3.2.9). Catalysed by UDP-N-acetylmuramoylalanine--D-glutamate ligase: BTR34_04100.
N-Acetyl-D-glutamate <=> N-Acetyl-L-glutamate (R13097, EC 5.1.1.25). Catalysed by L-Ala-D/L-Glu epimerase / N-acetyl-D-glutamate racemase: BTR34_01110, BTR34_12430.
L-Glutamate <=> D-Glutamate (R00260, EC 5.1.1.3). Catalysed by glutamate racemase: BTR34_04590.
D-Phenylalanine => Phenylpyruvate. D-Phenylalanine + H2O + Quinone <=> Phenylpyruvate + Ammonia + Hydroquinone (R01374, EC 1.4.5.1). Catalysed by D-amino-acid dehydrogenase: BTR34_13925.
D-Phenylalanine <=> Phenylpyruvate. D-Phenylalanine + 2-Oxoglutarate <=> Phenylpyruvate + D-Glutamate (R01582, EC 2.6.1.21). Catalysed by D-alanine transaminase: BTR34_17425.
LL-2,6-Diaminoheptanedioate <=> meso-2,6-Diaminoheptanedioate (R02735, EC 5.1.1.7). Catalysed by diaminopimelate epimerase: BTR34_00035.
meso-2,6-Diaminoheptanedioate => L-Lysine. meso-2,6-Diaminoheptanedioate <=> L-Lysine + CO2 (R00451, EC 4.1.1.20). Catalysed by diaminopimelate decarboxylase: BTR34_02240, BTR34_13340.
D-Lysine => 6-Amino-2-oxohexanoate. D-Lysine + 2-Oxo acid <=> 6-Amino-2-oxohexanoate + D-Amino acid (R02851, EC 2.6.1.21). Catalysed by D-alanine transaminase: BTR34_17425.
